Carbohydrate metabolism > sucrose metabolism > biosynthesis > cytosolic fructose-bisphosphate aldolase
Aegilops tauschii, MapMan bin assignment (PLAZA 5.0)

Identifier: 3.1.2.2
Parent bin: Carbohydrate metabolism > sucrose metabolism > biosynthesis

Genes assigned to this bin (2):
- AET3Gv20867300
- AET7Gv20933400
